Bacterial chemotaxis - Cupriavidus cauae
KEGG pathway ccax02030
Organism: Cupriavidus cauae (Prokaryotes > Bacteria > Betaproteobacteria > Cupriavidus)
Derived from the reference map by orthology, which does not show that the pathway is active here.
Class: Cellular Processes > Cell motility

## Interactions and regulation (reference wiring, genes placed by orthology)
- Key: -> activation, -| inhibition, => induced expression, =| repressed expression, --- binding, -+- dissociation, ..> indirect effect, -/- lost interaction, ... state change.
- cheA -> cheY/KZ686_19050 [cheY]; KZ686_18985 [cheB]/KZ686_02730 [cheB]; KZ686_17405 [cheV] (phosphorylation)
- KZ686_18985 [cheB]/KZ686_02730 [cheB] -> KZ686_19035 [mcp] group (KZ686_19035 [mcp], KZ686_14245 [mcp], KZ686_18230 [mcp], KZ686_19640 [mcp], KZ686_23385 [mcp], KZ686_03995 [mcp], KZ686_21740 [mcp], KZ686_12800 [tsr]); KZ686_19040 [aer] (demethylation, inhibition)
- KZ686_19040 [aer] -> the complex of KZ686_19000 [cheW]/KZ686_19045 [cheW] + cheA
- KZ686_19035 [mcp] group -> the complex of KZ686_19000 [cheW]/KZ686_19045 [cheW] + cheA
- cheY/KZ686_19050 [cheY] ..> the complex of fliN + fliM + fliG
- the complex of fliN + fliM + fliG ..> the complex of motA + motB
- cheD -> KZ686_19035 [mcp] group; KZ686_19040 [aer]
- KZ686_18995 [cheR]/KZ686_02725 [cheR] -> KZ686_19035 [mcp] group; KZ686_19040 [aer] (methylation, inhibition)
- cheZ -| cheY/KZ686_19050 [cheY] (dephosphorylation)
- fliN -| cheY/KZ686_19050 [cheY] (dephosphorylation)
- Serine -> KZ686_12800 [tsr]
- KZ686_12800 [tsr] -> the complex of KZ686_19000 [cheW]/KZ686_19045 [cheW] + cheA

## Genes
- KZ686_19035: MCP four helix bundle domain-containing protein [K03406]
- KZ686_14245: HAMP domain-containing protein [K03406]
- KZ686_18230: MCP four helix bundle domain-containing protein [K03406]
- KZ686_19640: cache domain-containing protein [K03406]
- KZ686_23385: HAMP domain-containing protein [K03406]
- KZ686_03995: Cache 3/Cache 2 fusion domain-containing protein [K03406]
- KZ686_21740: chemotaxis protein [K03406]
- KZ686_12800: Tar ligand binding domain-containing protein [K05874]
- KZ686_19040: PAS domain-containing protein [K03776]
- cheA (KZ686_19005): chemotaxis protein CheA [K03407; EC 2.7.13.3]
- KZ686_19000: chemotaxis protein CheW [K03408]
- KZ686_19045: chemotaxis protein CheW [K03408]
- cheY (KZ686_18980): chemotaxis response regulator CheY [K03413]
- KZ686_19050: response regulator [K03413]
- cheZ (KZ686_18975): protein phosphatase CheZ [K03414]
- KZ686_18985: chemotaxis response regulator protein-glutamate methylesterase [K03412; EC 3.1.1.61, 3.5.1.44]
- KZ686_02730: chemotaxis protein CheB [K03412; EC 3.1.1.61, 3.5.1.44]
- KZ686_17405: chemotaxis protein [K03415]
- cheD (KZ686_18990): chemoreceptor glutamine deamidase CheD [K03411; EC 3.5.1.44]
- KZ686_18995: chemotaxis protein CheR [K00575; EC 2.1.1.80]
- KZ686_02725: protein-glutamate O-methyltransferase CheR [K00575; EC 2.1.1.80]
- fliG (KZ686_18615): flagellar motor switch protein FliG [K02410]
- fliM (KZ686_21005): flagellar motor switch protein FliM [K02416]
- fliN (KZ686_21000): flagellar motor switch protein FliN [K02417]
- motA (KZ686_19015): flagellar motor stator protein MotA [K02556]
- motB (KZ686_19010): flagellar motor protein MotB [K02557]
